A KEGG organism pathway
Organism: Azospirillum sp. TSH100 (Prokaryotes > Bacteria > Alphaproteobacteria > Azospirillum)
Projected from a reference pathway through KEGG orthologs, so not all of it need apply to this organism.

Reaction sequence 1
1. D-Fructose 6-phosphate => D-Glucosamine 6-phosphate. L-Glutamine + D-Fructose 6-phosphate <=> L-Glutamate + D-Glucosamine 6-phosphate (R00768, EC 2.6.1.16). Catalysed by glutamine---fructose-6-phosphate transaminase (isomerizing): glmS (E6C72_16240), E6C72_23770.
2. D-Glucosamine 6-phosphate <=> alpha-D-Glucosamine 1-phosphate. alpha-D-Glucosamine 1-phosphate <=> D-Glucosamine 6-phosphate (R02060, EC 5.4.2.10). Catalysed by phosphoglucosamine mutase: E6C72_28205.
3. alpha-D-Glucosamine 1-phosphate => N-Acetyl-alpha-D-glucosamine 1-phosphate. Acetyl-CoA + alpha-D-Glucosamine 1-phosphate <=> CoA + N-Acetyl-alpha-D-glucosamine 1-phosphate (R05332, EC 2.3.1.157). Catalysed by bifunctional UDP-N-acetylglucosamine pyrophosphorylase / glucosamine-1-phosphate N-acetyltransferase: glmU (E6C72_16245).
4. N-Acetyl-alpha-D-glucosamine 1-phosphate => UDP-N-acetyl-alpha-D-glucosamine. UTP + N-Acetyl-alpha-D-glucosamine 1-phosphate <=> Diphosphate + UDP-N-acetyl-alpha-D-glucosamine (R00416, EC 2.7.7.23). Catalysed by bifunctional UDP-N-acetylglucosamine pyrophosphorylase / glucosamine-1-phosphate N-acetyltransferase: glmU.
5. UDP-N-acetyl-alpha-D-glucosamine => UDP-N-acetyl-3-(1-carboxyvinyl)-D-glucosamine. Phosphoenolpyruvate + UDP-N-acetyl-alpha-D-glucosamine <=> UDP-N-acetyl-3-(1-carboxyvinyl)-D-glucosamine + Orthophosphate (R00660, EC 2.5.1.7). Catalysed by UDP-N-acetylglucosamine 1-carboxyvinyltransferase: murA (E6C72_00935).
6. UDP-N-acetyl-3-(1-carboxyvinyl)-D-glucosamine => UDP-N-acetylmuramate. UDP-N-acetylmuramate + NAD+ <=> UDP-N-acetyl-3-(1-carboxyvinyl)-D-glucosamine + NADH + H+ (R03191, EC 1.3.1.98). Catalysed by UDP-N-acetylmuramate dehydrogenase: murB (E6C72_00375). Alternatively: UDP-N-acetylmuramate + NADP+ <=> UDP-N-acetyl-3-(1-carboxyvinyl)-D-glucosamine + NADPH + H+ (R03192, EC 1.3.1.98). Catalysed by UDP-N-acetylmuramate dehydrogenase: murB.

Reaction sequence 2
1. D-Fructose 6-phosphate <=> D-Mannose 6-phosphate. D-Mannose 6-phosphate <=> D-Fructose 6-phosphate (R00772, EC 5.3.1.8). Catalysed by mannose-1-phosphate guanylyltransferase / mannose-6-phosphate isomerase: E6C72_30280, E6C72_30905.
2. D-Mannose 6-phosphate <=> D-Mannose 1-phosphate (R01818, EC 5.4.2.8). Catalysed by phosphomannomutase: E6C72_25970.
3. D-Mannose 1-phosphate <=> GDP-mannose. GTP + D-Mannose 1-phosphate <=> Diphosphate + GDP-mannose (R00885, EC 2.7.7.13). Catalysed by mannose-1-phosphate guanylyltransferase / mannose-6-phosphate isomerase: E6C72_30280, E6C72_30905.
4. GDP-mannose => GDP-4-dehydro-6-deoxy-D-mannose. GDP-mannose <=> GDP-4-dehydro-6-deoxy-D-mannose + H2O (R00888, EC 4.2.1.47). Catalysed by GDPmannose 4,6-dehydratase: gmd (E6C72_30985), E6C72_30990.
5. GDP-4-dehydro-6-deoxy-D-mannose => GDP-4-amino-4,6-dideoxy-alpha-D-mannose. GDP-4-amino-4,6-dideoxy-alpha-D-mannose + 2-Oxoglutarate <=> GDP-4-dehydro-6-deoxy-D-mannose + L-Glutamate (R10460, EC 2.6.1.102). Catalysed by perosamine synthetase: E6C72_14655.

Reaction sequence 3
1. UDP-glucose => UDP-glucuronate. UDP-glucose + H2O + 2 NAD+ <=> UDP-glucuronate + 2 NADH + 2 H+ (R00286, EC 1.1.1.22). Catalysed by UDPglucose 6-dehydrogenase: E6C72_25965.
2. UDP-glucuronate <=> UDP-D-galacturonate (R01385, EC 5.1.3.6). Catalysed by UDP-glucuronate 4-epimerase: E6C72_00955.

Reaction sequence 4 (genes listed for only part of it)
1. 1,6-Anhydro-N-acetyl-beta-muramate => N-Acetylmuramic acid 6-phosphate. ATP + 1,6-Anhydro-N-acetyl-beta-muramate + H2O <=> ADP + N-Acetylmuramic acid 6-phosphate (R12755, EC 2.7.1.170). Catalysed by anhydro-N-acetylmuramic acid kinase: E6C72_01890.
2. N-Acetylmuramic acid 6-phosphate => N-Acetylmuramate. Reaction R11785. No gene is listed for this step.
3. N-Acetylmuramate => N-Acetylmuramic acid alpha-1-phosphate. N-Acetylmuramate + ATP <=> N-Acetylmuramic acid alpha-1-phosphate + ADP (R11024, EC 2.7.1.221). Catalysed by N-acetylmuramate 1-kinase: E6C72_05090.
4. N-Acetylmuramic acid alpha-1-phosphate => UDP-N-acetylmuramate. N-Acetylmuramic acid alpha-1-phosphate + UTP <=> UDP-N-acetylmuramate + Diphosphate (R11025, EC 2.7.7.99). Catalysed by N-acetyl-alpha-D-muramate 1-phosphate uridylyltransferase: E6C72_05085.

Reaction sequence 5 (genes listed for only part of it)
1. alpha-D-Glucose => alpha-D-Glucose 6-phosphate. ATP + alpha-D-Glucose <=> ADP + alpha-D-Glucose 6-phosphate (R01786, EC 2.7.1.2). Catalysed by glucokinase: E6C72_03195.
2. alpha-D-Glucose 6-phosphate <=> D-Glucose 1-phosphate. Reaction R00959. No gene is listed for this step.
3. D-Glucose 1-phosphate <=> UDP-glucose. UTP + D-Glucose 1-phosphate <=> Diphosphate + UDP-glucose (R00289, EC 2.7.7.9). Catalysed by UTP--glucose-1-phosphate uridylyltransferase: galU (E6C72_25960).

Further reactions
  UDP-glucuronate => UDP-D-xylose. UDP-glucuronate <=> UDP-D-xylose + CO2 (R01384, EC 4.1.1.35). Catalysed by UDP-glucuronate decarboxylase: E6C72_30245.
  UDP-glucose <=> UDP-alpha-D-galactose (R00291, EC 5.1.3.2). Catalysed by UDP-glucose 4-epimerase: galE (E6C72_13210), E6C72_17315, E6C72_18835, galE (E6C72_30250).
  N-Acetyl-D-glucosamine 6-phosphate => D-Glucosamine 6-phosphate. N-Acetyl-D-glucosamine 6-phosphate + H2O <=> D-Glucosamine 6-phosphate + Acetate (R02059, EC 3.5.1.25). Catalysed by N-acetylglucosamine-6-phosphate deacetylase: nagA (E6C72_23775).
  N-Acetyl-D-glucosamine => N-Acetyl-D-glucosamine 6-phosphate. Protein N(pi)-phospho-L-histidine + N-Acetyl-D-glucosamine <=> Protein histidine + N-Acetyl-D-glucosamine 6-phosphate (R05199, EC 2.7.1.193). Catalysed by N-acetylglucosamine PTS system EIICBA or EIICB component: E6C72_23795.
  N-Acetyl-D-glucosamine => N-Acetyl-alpha-D-glucosamine 1-phosphate. N-Acetyl-D-glucosamine + ATP <=> N-Acetyl-alpha-D-glucosamine 1-phosphate + ADP (R08968, EC 2.7.1.162, 2.7.1.-). Catalysed by N-acetylmuramate 1-kinase: E6C72_05090.
  Chitobiose => N-Acetyl-D-glucosamine. Chitobiose + H2O <=> 2 N-Acetyl-D-glucosamine (R00022, EC 3.2.1.52). Catalysed by beta-N-acetylhexosaminidase: nagZ (E6C72_17185).
  N-Acetylmuramic acid 6-phosphate <=> N-Acetyl-D-glucosamine 6-phosphate. (R)-Lactate + N-Acetyl-D-glucosamine 6-phosphate <=> N-Acetylmuramic acid 6-phosphate + H2O (R08555, EC 4.2.1.126). Catalysed by N-acetylmuramic acid 6-phosphate etherase: E6C72_23790.
  alpha-D-Glucose 6-phosphate <=> beta-D-Fructose 6-phosphate (R02740, EC 5.3.1.9). Catalysed by glucose-6-phosphate isomerase: E6C72_07500.
  alpha-D-Glucose 6-phosphate <=> D-Fructose 6-phosphate (R13199, EC 5.3.1.9). Catalysed by glucose-6-phosphate isomerase: E6C72_07500.
  D-Glucose 1-phosphate <=> ADP-glucose. ATP + D-Glucose 1-phosphate <=> Diphosphate + ADP-glucose (R00948, EC 2.7.7.27). Catalysed by glucose-1-phosphate adenylyltransferase: glgC (E6C72_03105).
  D-Glucose 1-phosphate <=> CDP-glucose. CTP + D-Glucose 1-phosphate <=> Diphosphate + CDP-glucose (R00956, EC 2.7.7.33). Catalysed by glucose-1-phosphate cytidylyltransferase: rfbF (E6C72_31060).
  D-Glucose 1-phosphate => dTDP-glucose. dTTP + D-Glucose 1-phosphate <=> Diphosphate + dTDP-glucose (R02328, EC 2.7.7.24). Catalysed by glucose-1-phosphate thymidylyltransferase: rfbA (E6C72_30240).
  D-Mannose => D-Mannose 6-phosphate. Protein N(pi)-phospho-L-histidine + D-Mannose <=> Protein histidine + D-Mannose 6-phosphate (R02630, EC 2.7.1.191). Catalysed by mannose PTS system EIIA component: E6C72_04760.
  D-Fructose => D-Fructose 6-phosphate. ATP + D-Fructose <=> ADP + D-Fructose 6-phosphate (R00760, EC 2.7.1.4). Catalysed by fructokinase: E6C72_06660, E6C72_25420, E6C72_29330.
  D-Glucose => alpha-D-Glucose 6-phosphate. Protein N(pi)-phospho-L-histidine + D-Glucose <=> Protein histidine + alpha-D-Glucose 6-phosphate (R02738, EC 2.7.1.199). Catalysed by glucose PTS system EIICB or EIICBA component: ptsG (E6C72_23765).

This pathway is Amino sugar and nucleotide sugar metabolism - Azospirillum sp. TSH100.
KEGG pathway azs00520
Class: Metabolism > Glycan biosynthesis and metabolism

Modules complete in this genome
  UDP-GlcNAc biosynthesis, prokaryotes, Fru-6P => UDP-GlcNAc (M00909)
  UDP-MurNAc biosynthesis, Fru-6P => UDP-MurNAc (M00995)
  UDP-GlcA/GalA biosynthesis, UDP-Glc => UDP-GlcA => UDP-GalA (M00999)
  GDP-D-Rha4N biosynthesis, Fru-6P => GDP-D-Rha4N (M01006)
  GDP-Man biosynthesis, Fru-6P => GDP-Man (M01000)
